MapMan bin: Cell cycle organisation > mitosis and meiosis > meiotic recombination > meiotic crossover > class I interference-sensitive crossover pathway > accessory protein (HEI10/ZIP3)
Species: Cardamine hirsuta
Database: MapMan bin assignment (PLAZA 5.0)
Identifier: 13.3.5.5.1.8
Parent bin: Cell cycle organisation > mitosis and meiosis > meiotic recombination > meiotic crossover > class I interference-sensitive crossover pathway

Genes assigned to this bin (1):
- CARHR043720
